Pentose phosphate pathway in Desulfotomaculum ferrireducens GSS09
Subsystem of EMBL GEMs Desulfotomaculum ferrireducens GSS09, a genome-scale metabolic model of Desulfotomaculum ferrireducens GSS09. It holds 7 reactions and 7 genes.
The model file names no subsystems; reactions are grouped by the subsystem or pathway that their identifiers have in BiGG, VMH, KEGG or MetaCyc, so a group may be only a fragment of its pathway.

1. Ribose-5-phosphate isomerase (RPI), EC 5.3.1.6
   Alpha-D-Ribose 5-phosphate <-> D-Ribulose 5-phosphate  (cytosol)
   Genes: WP_077715417.1

2. Ribulose 5-phosphate 3-epimerase (RPE), EC 5.1.3.1
   D-Ribulose 5-phosphate <-> D-Xylulose 5-phosphate  (cytosol)
   Genes: WP_077714123.1

3. Transketolase (TKT1), EC 2.2.1.1
   Alpha-D-Ribose 5-phosphate + D-Xylulose 5-phosphate <-> Glyceraldehyde 3-phosphate + Sedoheptulose 7-phosphate  (cytosol)
   Genes: WP_077715346.1 and WP_077715347.1

4. Transaldolase (TALA), EC 2.2.1.2
   Glyceraldehyde 3-phosphate + Sedoheptulose 7-phosphate <-> D-Erythrose 4-phosphate + D-Fructose 6-phosphate  (cytosol)
   Genes: WP_077715430.1

5. Sedoheptulose 1,7-bisphosphate D-glyceraldehyde-3-phosphate-lyase (FBA3), EC 4.1.2.13
   Sedoheptulose 1,7-bisphosphate <-> Dihydroxyacetone phosphate + D-Erythrose 4-phosphate  (cytosol)
   Genes: WP_077715431.1

6. Transketolase (TKT2), EC 2.2.1.1
   D-Erythrose 4-phosphate + D-Xylulose 5-phosphate <-> D-Fructose 6-phosphate + Glyceraldehyde 3-phosphate  (cytosol)
   Genes: WP_077715346.1 and WP_077715347.1

7. Phosphofructokinase (s7p) (PFK_3), EC 2.7.1.11
   ATP + Sedoheptulose 7-phosphate -> ADP + H+ + Sedoheptulose 1,7-bisphosphate  (cytosol)
   Genes: WP_077714235.1

Genes: WP_077715431.1, WP_077714235.1, WP_077714123.1, WP_077715417.1, WP_077715430.1, WP_077715346.1, WP_077715347.1